EMBL GEMs Glycomyces sambucus CGMCC 4 3147: Glutamate metabolism
Organism: Glycomyces sambucus CGMCC 4 3147
3 reactions and 4 genes.
The model file names no subsystems; reactions are grouped by the subsystem or pathway that their identifiers have in BiGG, VMH, KEGG or MetaCyc, so a group may be only a fragment of its pathway.

reaction | equation | compartment | EC | gene rule | PMID
GLNS: Glutamine synthetase | ATP + L-Glutamate + Ammonium -> ADP + L-Glutamine + H+ + Phosphate | cytosol | 6.3.1.2 | WP_091048831.1 | -
GLUSy: Glutamate synthase (NADPH) | 2-Oxoglutarate + L-Glutamine + H+ + NADPH -> 2 L-Glutamate + NADP+ | cytosol | 1.4.1.13 | WP_091042464.1 and WP_091042467.1 | -
GLUDxi: Glutamate dehydrogenase  NAD | L-Glutamate + H2O + NAD+ -> 2-Oxoglutarate + H+ + NADH + Ammonium | cytosol | 1.4.1.4 | WP_091043521.1 | -